MapMan bin: RNA > regulation of transcription > unclassified;secondary metabolism
Species: Chlamydomonas reinhardtii
Database: MapMan bin assignment (MapMan 3, JGI v5.5)
Parent bin: RNA > regulation of transcription
Child terms with annotated genes: RNA > regulation of transcription > unclassified;secondary metabolism > N misc (2)

RNA > regulation of transcription > unclassified;secondary metabolism > N misc (2):
- CHLRE_01g028423v5 (uncharacterized protein)
- CHLRE_07g335500v5 (uncharacterized protein)
